# Th17 cell differentiation - Delphinus delphis (saddleback dolphin)
KEGG pathway ddp04659
Organism: Delphinus delphis (saddleback dolphin) (Eukaryotes > Animals > Mammals > Artiodactyla)
Projected from a reference pathway through KEGG orthologs, so not all of it need apply to this organism.
Class: Organismal Systems > Immune system

Interactions and regulation (reference wiring, genes placed by orthology)
IL1B activates IL1R1/IL1RAP.
IL1R1/IL1RAP indirectly activates MAPK13 group (MAPK13, MAPK14, MAPK12, MAPK11) and MTOR.
MTOR indirectly induces expression of IRF4/132437727 [IRF4], RORC and RORA.
MAPK13 group indirectly induces expression of IRF4/132437727 [IRF4], RORC and RORA.
TGFB1 activates TGFBR1/TGFBR2.
TGFBR1/TGFBR2 activates SMAD2/SMAD3/SMAD4.
SMAD2/SMAD3/SMAD4 induces expression of RORC, RORA and IL23R/IL12RB1.
IL21 activates the complex of JAK1/JAK3 + IL21R/IL2RG.
IL6 activates the complex of JAK1/JAK2 + IL6R/IL6ST.
IL23A activates the complex of JAK2 + TYK2 + IL23R/IL12RB1.
IL21R/IL2RG activates STAT3.
STAT3 induces expression of RORC, RORA, HIF1A, IL23R/IL12RB1, IL17A, IL17F, IL21 and IL22.
IL6R/IL6ST activates STAT3.
IL23R/IL12RB1 activates STAT3.
CD4 binds LCK.
LCK activates ZAP70.
ZAP70 activates LAT.
LAT activates PLCG1.
LAT indirectly activates MAPK1/MAPK3, MAPK13 group and MAPK9/MAPK8.
PLCG1 activates D-myo-Inositol 1,4,5-trisphosphate and Diacylglycerol.
Diacylglycerol activates PRKCQ.
MAPK13 group activates JUN by phosphorylation.
MAPK1/MAPK3 activates FOS by phosphorylation.
MAPK9/MAPK8 activates JUN by phosphorylation.
Calcium cation activates PPP3CA group (PPP3CA, PPP3CC, PPP3CB, PPP3R2, PPP3R1).
PPP3CA group activates NFATC2/NFATC1/NFATC3 by dephosphorylation.
NFATC2/NFATC1/NFATC3 induces expression of IL17A, IL17F, IL21 and IL22.
The complex of HSP90AA1/HSP90AB1 + AHR indirectly activates IL17A, IL17F, IL21 and IL22.
The complex of RORC + RORA induces expression of IL17A, IL17F, IL21 and IL22.
The complex of CD3G + CD3D + CD247 binds ZAP70.
CHUK/IKBKB/IKBKG phosphorylates NFKBIB/NFKBIA.
IL4 activates the complex of JAK1/JAK3 + IL4R/IL2RG.
IL4R/IL2RG activates STAT6.
IL27/EBI3 activates the complex of IL27RA + JAK1/JAK2 + TYK2.
IFNG activates the complex of JAK1/JAK2 + IFNGR1/IFNGR2.
IL27RA activates STAT1.
STAT1 induces expression of TBX21.
IFNGR1/IFNGR2 activates STAT1.
TBX21 inhibits RUNX1.
RUNX1 induces expression of RORC.
SMAD2/SMAD3/SMAD4 induces expression of FOXP3.
IL2 activates the complex of JAK1/JAK3 + IL2RA/IL2RB/IL2RG.
Retinoate indirectly activates the complex of RARA + RXRA/RXRB/RXRG.
The complex of RARA + RXRA/RXRB/RXRG induces expression of FOXP3.
IL2RA/IL2RB/IL2RG activates 132414189 [STAT5A]/132414190 [STAT5B].
132414189 [STAT5A]/132414190 [STAT5B] induces expression of FOXP3.
FOXP3 binds RUNX1.
FOXP3 inhibits RORC.
RORC induces expression of IL17A, IL17F, IL21 and IL22.

Genes
PLCG1 (132437548): (RefSeq) 1-phosphatidylinositol 4,5-bisphosphate phosphodiesterase gamma-1 isoform X1 [K01116; EC 3.1.4.11]
NFKB1 (132425770): nuclear factor NF-kappa-B p105 subunit [K02580]
NFKBIB (132416964): NF-kappa-B inhibitor beta [K02581]
HSP90AA1 (132419981): molecular chaperone HtpG [K04079]
HSP90AB1 (132431962): molecular chaperone HtpG [K04079]
PPP3CA (132425767): (RefSeq) protein phosphatase 3 catalytic subunit alpha isoform X1 [K04348; EC 3.1.3.16]
PPP3CC (132427543): (RefSeq) serine/threonine-protein phosphatase 2B catalytic subunit gamma isoform isoform X1 [K04348; EC 3.1.3.16]
PPP3CB (132439924): (RefSeq) serine/threonine-protein phosphatase 2B catalytic subunit beta isoform isoform X1 [K04348; EC 3.1.3.16]
MAPK1 (132436061): (RefSeq) mitogen-activated protein kinase 1 isoform X1 [K04371; EC 2.7.11.24]
MAPK3 (132438124): (RefSeq) mitogen-activated protein kinase 3 [K04371; EC 2.7.11.24]
FOS (132420103): proto-oncogene protein c-fos [K04379]
IL1R1 (132435177): interleukin-1 receptor type 1 isoform X1 [K04386]
TGFBR2 (132432126): TGF-beta receptor type-2 isoform X1 [K04388; EC 2.7.11.30]
MAPK9 (132423002): (RefSeq) mitogen-activated protein kinase 9 isoform X1 [K04440; EC 2.7.11.24]
MAPK8 (132439873): (RefSeq) mitogen-activated protein kinase 8 isoform X1 [K04440; EC 2.7.11.24]
MAPK13 (132432049): (RefSeq) mitogen-activated protein kinase 13 isoform X1 [K04441; EC 2.7.11.24]
MAPK14 (132432051): (RefSeq) mitogen-activated protein kinase 14 isoform X1 [K04441; EC 2.7.11.24]
MAPK12 (132434173): (RefSeq) mitogen-activated protein kinase 12 isoform X1 [K04441; EC 2.7.11.24]
MAPK11 (132434174): (RefSeq) mitogen-activated protein kinase 11 isoform X1 [K04441; EC 2.7.11.24]
NFATC1 (132436360): nuclear factor of activated T-cells, cytoplasmic 1 [K04446]
JAK2 (132427334): (RefSeq) tyrosine-protein kinase JAK2 isoform X1 [K04447; EC 2.7.10.2]
JUN (132432422): transcription factor AP-1 [K04448]
CHUK (132439705): (RefSeq) inhibitor of nuclear factor kappa-B kinase subunit alpha isoform X1 [K04467; EC 2.7.11.10]
SMAD2 (132436266): mothers against decapentaplegic homolog 2 [K04500]
SMAD4 (132436288): mothers against decapentaplegic homolog 4 [K04501]
IL1B (132435596): interleukin-1 beta isoform X1 [K04519]
TGFBR1 (132427215): TGF-beta receptor type-1 isoform X1 [K04674; EC 2.7.11.30]
IFNG (132433235): interferon gamma [K04687]
STAT3 (132414788): signal transducer and activator of transcription 3 [K04692]
IL1RAP (132424827): interleukin-1 receptor accessory protein isoform X1 [K04723]
NFKBIA (132420335): NF-kappa-B inhibitor alpha [K04734]
RELA (132430078): transcription factor p65 [K04735]
IL6R (132437425): interleukin-6 receptor subunit alpha isoform X1 [K05055]
IL6ST (132423574): interleukin-6 receptor subunit beta [K05060]
IL12RB1 (132421840): interleukin-12 receptor subunit beta-1 [K05063]
IL23R (132420931): interleukin-23 receptor [K05065]
IL2RA (132419872): interleukin-2 receptor subunit alpha [K05068]
IL2RB (132433326): interleukin-2 receptor subunit beta [K05069]
IL2RG (132417876): cytokine receptor common subunit gamma isoform X1 [K05070]
IL4R (132438095): interleukin-4 receptor subunit alpha isoform X1 [K05071]
IL21R (132438815): interleukin-21 receptor [K05075]
IFNGR1 (132436896): interferon gamma receptor 1 [K05132]
IFNGR2 (132424579): interferon gamma receptor 2 [K05133]
IL6 (132430623): interleukin-6 isoform X1 [K05405]
IL23A (132433785): interleukin-23 subunit alpha [K05426]
IL2 (132425596): interleukin-2 [K05429]
IL4 (132422101): interleukin-4 [K05430]
IL21 (132426332): interleukin-21 [K05434]
IL22 (132433238): interleukin-22 [K05445]
IL17A (132431493): interleukin-17A isoform X2 [K05489]
IL17F (132431492): interleukin-17F [K05494]
LCK (132419541): (RefSeq) tyrosine-protein kinase Lck [K05856; EC 2.7.10.2]
PPP3R2 (132426827): serine/threonine-protein phosphatase 2B regulatory subunit [K06268]
PPP3R1 (132434843): serine/threonine-protein phosphatase 2B regulatory subunit [K06268]
CD3D (132428949): T-cell surface glycoprotein CD3 delta chain [K06450]
CD3G (132428946): T-cell surface glycoprotein CD3 gamma chain [K06452]
CD247 (132439209): CD3Z antigen, zeta polypeptide [K06453]
CD4 (132434398): T-cell surface glycoprotein CD4 [K06454]
MTOR (132427114): (RefSeq) serine/threonine-protein kinase mTOR [K07203; EC 2.7.11.1]
IKBKB (132417621): (RefSeq) inhibitor of nuclear factor kappa-B kinase subunit beta isoform X1 [K07209; EC 2.7.11.10]
IKBKG (132418542): inhibitor of nuclear factor kappa-B kinase subunit gamma [K07210]
ZAP70 (132435574): (RefSeq) tyrosine-protein kinase ZAP-70 [K07360; EC 2.7.10.2]
LAT (132438818): linker for activation of T cells family member 1 [K07362]
HIF1A (132420218): hypoxia-inducible factor 1 alpha [K08268]
RUNX1 (132424565): runt-related transcription factor 1 [K08367]
RXRA (132426962): retinoid X receptor alpha [K08524]
RXRB (132432101): retinoid X receptor beta [K08525]
RXRG (132423397): retinoid X receptor gamma [K08526]
RARA (132414899): retinoic acid receptor alpha [K08527]
RORA (132420944): RAR-related orphan receptor alpha [K08532]
RORC (132436960): RAR-related orphan receptor gamma [K08534]
AHR (132430999): aryl hydrocarbon receptor [K09093]
IRF4 (132432884): interferon regulatory factor 4 [K09445]
132437727: interferon regulatory factor 4 [K09445]
FOXP3 (132418567): forkhead box P3 [K10163]
TBX21 (132414348): T-box protein 21 [K10166]
JAK1 (132432582): (RefSeq) tyrosine-protein kinase JAK1 [K11217; EC 2.7.10.2]
JAK3 (132422916): (RefSeq) tyrosine-protein kinase JAK3 [K11218; EC 2.7.10.2]
TYK2 (132422755): (RefSeq) non-receptor tyrosine-protein kinase TYK2 isoform X1 [K11219; EC 2.7.10.2]
STAT1 (132428481): signal transducer and activator of transcription 1 [K11220]
132414189: signal transducer and activator of transcription 5A [K11223]
132414190: signal transducer and activator of transcription 5B [K11224]
STAT6 (132433803): signal transducer and activator of transcription 6 [K11225]
TGFB1 (132416473): transforming growth factor beta-1 proprotein isoform X1 [K13375]
NFATC2 (132438451): nuclear factor of activated T-cells, cytoplasmic 2 [K17332]
NFATC3 (132415803): nuclear factor of activated T-cells, cytoplasmic 3 [K17333]
PRKCQ (132421016): (RefSeq) protein kinase C theta type isoform X1 [K18052; EC 2.7.11.13]
IL27RA (132421807): interleukin-27 receptor subunit alpha [K19598]
IL27 (132438823): interleukin-27 subunit alpha [K22629]
SMAD3 (132420878): mothers against decapentaplegic homolog 3 [K23605]
EBI3 (132421651): interleukin-27 subunit beta [K24476]
